Pyruvate fermentation to lactate in Clohesyomyces aquaticus

Class: Fermentation. Proteins placed by automatic annotation (unreviewed entries).

Sub-pathway: (S)-lactate from pyruvate
Step 1 of 1: L-lactate dehydrogenase (EC 1.1.1.27). Genes: BCR34DRAFT_501356 (A0A1Y1Y112)
  (S)-lactate + NAD(+) = pyruvate + NADH + H(+) [RHEA:23444]
